Pyridoxal phosphate biosynthesis in Halorhodospira halophila SL1

Genome GCF_000015585.1 (Gammaproteobacteria); 5 of 8 orthologous groups present.

- PdxB, 4-phosphoerythronate dehydrogenase (COG1052; EC 1.1.1.290): HHAL_RS00060 (WP_011812828.1, 325 aa)
  4-phospho-D-erythronate + NAD(+) = (R)-3-hydroxy-2-oxo-4-phosphooxybutanoate + NADH + H(+)
- dxs, Deoxyxylulose-5-phosphate synthase (COG1154; EC 2.2.1.7): HHAL_RS05010 (WP_041595417.1, 622 aa)
  D-glyceraldehyde 3-phosphate + pyruvate + H(+) = 1-deoxy-D-xylulose 5-phosphate + CO2
- pdxA, 4-hydroxy-L-threonine phosphate dehydrogenase PdxA (COG1995; EC 1.1.1.262): HHAL_RS05220 (WP_011813821.1, 335 aa)
  4-(phosphooxy)-L-threonine + NAD(+) = 3-amino-2-oxopropyl phosphate + CO2 + NADH
- pdxJ, Pyridoxine 5'-phosphate synthase PdxJ (COG0854; EC 2.6.99.2): HHAL_RS00175 (WP_011812849.1, 244 aa)
  3-amino-2-oxopropyl phosphate + 1-deoxy-D-xylulose 5-phosphate = pyridoxine 5'-phosphate + phosphate + 2 H2O + H(+)
- pdxH, Pyridoxine/pyridoxamine 5'-phosphate oxidase (COG0259; EC 1.4.3.5): HHAL_RS08990 (WP_011814568.1, 201 aa)
  (1) pyridoxamine 5'-phosphate + O2 + H2O = pyridoxal 5'-phosphate + H2O2 + NH4(+). (2) pyridoxine 5'-phosphate + O2 = pyridoxal 5'-phosphate + H2O2
Not found in this genome: pdxK (COG2240), SNZ1 (COG0214), SNZ2 (COG0311)
